Organism: Aureimonas jatrophae. Proteins placed by automatic annotation (unreviewed entries).

Sub-pathway: menaquinol from 1,4-dihydroxy-2-naphthoate
Step 2 of 2: demethylmenaquinone methyltransferase (EC 2.1.1.163); 2-methoxy-6-polyprenyl-1,4-benzoquinol methylase (EC 2.1.1.201). Genes: ubiE (SAMN05192530_105173, A0A1H0IJU8)
  a 2-demethylmenaquinol + S-adenosyl-L-methionine = a menaquinol + S-adenosyl-L-homocysteine + H(+) [RHEA:42640]
  a 2-methoxy-6-(all-trans-polyprenyl)benzene-1,4-diol + S-adenosyl-L-methionine = a 5-methoxy-2-methyl-3-(all-trans-polyprenyl)benzene-1,4-diol + S-adenosyl-L-homocysteine + H(+) [RHEA:28286]

Pathway: menaquinone biosynthesis (quinol/quinone metabolism) in Aureimonas jatrophae.
